EIF5A hypusination in Chlorella variabilis

Class: Protein modification. Proteins placed by automatic annotation (unreviewed entries).

Member: deoxyhypusine monooxygenase (EC 1.14.99.29). Genes: CHLNCDRAFT_36505 (E1ZLN0)
  [eIF5A protein]-deoxyhypusine + AH2 + O2 = [eIF5A protein]-hypusine + A + H2O [RHEA:14101]
